Pathway: Glutathione metabolism - Desulfobaculum bizertense
KEGG pathway pbiz00480
Organism: Desulfobaculum bizertense (Prokaryotes > Bacteria > Thermodesulfobacteriota > Desulfobaculum)
Projected from a reference pathway through KEGG orthologs, so not all of it need apply to this organism.
Class: Metabolism > Metabolism of other amino acids

Reactions:
* Glutathione => Cys-Gly + L-Glutamate. Glutathione + H2O <=> Cys-Gly + L-Glutamate (R00494, EC 3.4.19.13). Catalysed by gamma-glutamyltranspeptidase / glutathione hydrolase: LWC08_00295.
* Glutathione + L-Amino acid => (5-L-Glutamyl)-L-amino acid + Cys-Gly. Glutathione + L-Amino acid <=> Cys-Gly + (5-L-Glutamyl)-L-amino acid (R01262, EC 2.3.2.2). Catalysed by gamma-glutamyltranspeptidase / glutathione hydrolase: LWC08_00295.
* R-S-Glutathione => R-S-Cysteinylglycine + L-Glutamate. R-S-Glutathione + H2O <=> R-S-Cysteinylglycine + L-Glutamate (R03916, EC 2.3.2.2). Catalysed by gamma-glutamyltranspeptidase / glutathione hydrolase: LWC08_00295.
* NADP+ => NADPH. Isocitrate + NADP+ <=> 2-Oxoglutarate + CO2 + NADPH + H+ (R00267, EC 1.1.1.42). Catalysed by isocitrate dehydrogenase: icd (LWC08_06545).
* NADP+ => NADPH. 6-Phospho-D-gluconate + NADP+ <=> D-Ribulose 5-phosphate + CO2 + NADPH + H+ (R01528, EC 1.1.1.44). Catalysed by 6-phosphogluconate dehydrogenase: gnd (LWC08_11565).
* NADP+ => NADPH. beta-D-Glucose 6-phosphate + NADP+ <=> D-Glucono-1,5-lactone 6-phosphate + NADPH + H+ (R02736, EC 1.1.1.363, 1.1.1.49). Catalysed by glucose-6-phosphate 1-dehydrogenase: zwf (LWC08_11560).
